XMP biosynthesis via de novo pathway in Vespula pensylvanica

Class: Purine metabolism. Proteins placed by automatic annotation (unreviewed entries).

Sub-pathway: XMP from IMP
Step 1 of 1: IMP dehydrogenase (EC 1.1.1.205). Genes: H0235_017423 (A0A834JQ21)
  IMP + NAD(+) + H2O = XMP + NADH + H(+) [RHEA:11708]
